# Protein homeostasis > ubiquitin-proteasome system > ubiquitin-fold protein conjugation > ubiquitin conjugation (ubiquitylation) > polyubiquitination > Ubc13-Uev1 conjugating E2 complex

Organism: Medicago truncatula
Source: MapMan bin assignment (PLAZA 5.0)

Protein homeostasis > ubiquitin-proteasome system > ubiquitin-fold protein conjugation > ubiquitin conjugation (ubiquitylation) > polyubiquitination > Ubc13-Uev1 conjugating E2 complex > component Ubc13 (2):
- Medtr2g096690
- Medtr4g063490

Protein homeostasis > ubiquitin-proteasome system > ubiquitin-fold protein conjugation > ubiquitin conjugation (ubiquitylation) > polyubiquitination > Ubc13-Uev1 conjugating E2 complex > component Uev1 (2):
Medtr8g105010, Medtr1g058100

Identifier: 19.2.2.1.5.1
Parent bin: Protein homeostasis > ubiquitin-proteasome system > ubiquitin-fold protein conjugation > ubiquitin conjugation (ubiquitylation) > polyubiquitination
Child terms with annotated genes: Protein homeostasis > ubiquitin-proteasome system > ubiquitin-fold protein conjugation > ubiquitin conjugation (ubiquitylation) > polyubiquitination > Ubc13-Uev1 conjugating E2 complex > component Ubc13 (2); Protein homeostasis > ubiquitin-proteasome system > ubiquitin-fold protein conjugation > ubiquitin conjugation (ubiquitylation) > polyubiquitination > Ubc13-Uev1 conjugating E2 complex > component Uev1 (2)
